Organism: Setaria viridis
Source: MapMan bin assignment (PLAZA 5.0)

Genes assigned to this bin (1):
- LOC117839381 (FAD synthetase, chloroplastic)

MapMan bin: Coenzyme metabolism > FMN/FAD biosynthesis > FAD synthetase (RibF)
Identifier: 7.10.11
Parent bin: Coenzyme metabolism > FMN/FAD biosynthesis
